Phosphatidylglycerol biosynthesis in Desulfoprunum benzoelyticum

Class: Phospholipid metabolism. Proteins placed by automatic annotation (unreviewed entries).

Other members. Genes: HNQ81_001088 (A0A840UNM1)
